# Cell division > cell cycle organisation > metaphase to anaphase transition > transcription factor (DEL)

Organism: Manihot esculenta
Source: MapMan bin assignment (MapMan store resource 540)

Genes assigned to this bin (3):
- LOC110604793 (E2F transcription factor-like E2FF)
- LOC110631413 (E2F transcription factor-like E2FE)
- LOC110617074 (E2F transcription factor-like E2FE)

Identifier: 13.2.4.2
Parent bin: Cell division > cell cycle organisation > metaphase to anaphase transition
